Organism: Globicatella sanguinis UMB0514, genome GCF_002847845.2 (Bacilli); 3 of 9 orthologous groups of one pathway present.

- NIF3, GTP cyclohydrolase II (COG0327; EC 3.5.4.16): CYJ72_RS00915 (WP_284630168.1, 268 aa)
  GTP + H2O = 7,8-dihydroneopterin 3'-triphosphate + formate + H(+)
- FolC, Folylpolyglutamate synthase/Dihydrofolate synthase (COG0285; EC 6.3.2.12;EC 6.3.2.17): CYJ72_RS02580 (WP_284630304.1, 436 aa)
  7,8-dihydropteroate + L-glutamate + ATP = 7,8-dihydrofolate + ADP + phosphate + H(+); (6S)-5,6,7,8-tetrahydrofolyl-(gamma-L-Glu)(n) + L-glutamate + ATP = (6S)-5,6,7,8-tetrahydrofolyl-(gamma-L-Glu)(n+1) + ADP + phosphate + H(+)
- FolA, Dihydrofolate reductase (COG0262; EC 1.5.1.3): CYJ72_RS00940 (WP_284630173.1, 168 aa), CYJ72_RS07835 (WP_284629139.1, 103 aa)
  (6S)-5,6,7,8-tetrahydrofolate + NADP(+) = 7,8-dihydrofolate + NADPH + H(+)
Not found in this genome: FolE (COG0302), FolE2 (COG1469), PhoA (COG1785), FolB (COG1539), FolK (COG0801), FolP (COG0294)

Pathway or system: Folate biosynthesis.
